A KEGG organism pathway
Organism: Nostoc sphaeroides (Prokaryotes > Bacteria > Cyanobacteriota > Nostoc)
Projected from a reference pathway through KEGG orthologs, so not all of it need apply to this organism.

Reaction sequence 1
Step 1: Oxaloacetate + Acetyl-CoA <=> Citrate. Citrate + CoA <=> Acetyl-CoA + H2O + Oxaloacetate (R00351, EC 2.3.3.1, 2.3.3.5). Catalysed by citrate synthase: GXM_04067.
Step 2: Citrate <=> Isocitrate. Citrate <=> cis-Aconitate + H2O (R01325, EC 4.2.1.3). Catalysed by aconitate hydratase 2 / 2-methylisocitrate dehydratase: GXM_00481. Then: Isocitrate <=> cis-Aconitate + H2O (R01900, EC 4.2.1.3). Catalysed by aconitate hydratase 2 / 2-methylisocitrate dehydratase: GXM_00481. Alternatively: Citrate <=> Isocitrate (R01324, EC 4.2.1.3). Catalysed by aconitate hydratase 2 / 2-methylisocitrate dehydratase: GXM_00481.
Step 3: Isocitrate => 2-Oxoglutarate. Isocitrate + NADP+ <=> Oxalosuccinate + NADPH + H+ (R01899, EC 1.1.1.42). Catalysed by isocitrate dehydrogenase: GXM_05420. Then: Oxalosuccinate <=> 2-Oxoglutarate + CO2 (R00268, EC 1.1.1.42). Catalysed by isocitrate dehydrogenase: GXM_05420. Alternatively: Isocitrate + NADP+ <=> 2-Oxoglutarate + CO2 + NADPH + H+ (R00267, EC 1.1.1.42). Catalysed by isocitrate dehydrogenase: GXM_05420.

Reaction sequence 2
Step 1: Pyruvate + Thiamin diphosphate => 2-(alpha-Hydroxyethyl)thiamine diphosphate. Pyruvate + Thiamin diphosphate <=> 2-(alpha-Hydroxyethyl)thiamine diphosphate + CO2 (R00014, EC 1.2.4.1). Catalysed by pyruvate dehydrogenase E1 component subunit alpha: GXM_06723; pyruvate dehydrogenase E1 component subunit beta: GXM_03018.
Step 2: 2-(alpha-Hydroxyethyl)thiamine diphosphate + Enzyme N6-(lipoyl)lysine <=> [Dihydrolipoyllysine-residue acetyltransferase] S-acetyldihydrolipoyllysine + Thiamin diphosphate (R03270, EC 1.2.4.1). Catalysed by pyruvate dehydrogenase E1 component subunit alpha: GXM_06723; pyruvate dehydrogenase E1 component subunit beta: GXM_03018.
Step 3: [Dihydrolipoyllysine-residue acetyltransferase] S-acetyldihydrolipoyllysine <=> Acetyl-CoA + Enzyme N6-(dihydrolipoyl)lysine. Acetyl-CoA + Enzyme N6-(dihydrolipoyl)lysine <=> CoA + [Dihydrolipoyllysine-residue acetyltransferase] S-acetyldihydrolipoyllysine (R02569, EC 2.3.1.12). Catalysed by pyruvate dehydrogenase E2 component (dihydrolipoyllysine-residue acetyltransferase): GXM_03772.
  Alternative to steps 1-3: Pyruvate => Acetyl-CoA. Pyruvate + CoA + NAD+ <=> Acetyl-CoA + CO2 + NADH + H+ (R00209, EC 1.2.1.104). Catalysed by pyruvate dehydrogenase E1 component subunit alpha: GXM_06723; pyruvate dehydrogenase E1 component subunit beta: GXM_03018; dihydrolipoyl dehydrogenase: GXM_06728; pyruvate dehydrogenase E2 component (dihydrolipoyllysine-residue acetyltransferase): GXM_03772. Alternatively: 2 Reduced ferredoxin + Acetyl-CoA + CO2 + 2 H+ <=> 2 Oxidized ferredoxin + Pyruvate + CoA (R01196, EC 1.2.7.1). Catalysed by pyruvate-ferredoxin/flavodoxin oxidoreductase: GXM_06660. Alternatively: Pyruvate + CoA + Oxidized flavodoxin <=> Acetyl-CoA + CO2 + Reduced flavodoxin (R10866, EC 1.2.8.1). Catalysed by pyruvate-ferredoxin/flavodoxin oxidoreductase: GXM_06660.
Step 4: Enzyme N6-(dihydrolipoyl)lysine <=> Enzyme N6-(lipoyl)lysine. Enzyme N6-(dihydrolipoyl)lysine + NAD+ <=> Enzyme N6-(lipoyl)lysine + NADH + H+ (R07618, EC 1.8.1.4). Catalysed by dihydrolipoyl dehydrogenase: GXM_06728.

Reaction sequence 3 (genes listed for only part of it)
Step 1: Acetyl-CoA + Oxaloacetate <=> Citrate. Reaction R00351 (GXM_04067), as in step 1 of reaction sequence 1.
Step 2: Citrate <=> Isocitrate. Reaction R01325 (GXM_00481), as in step 2 of reaction sequence 1. Then: Reaction R01900 (GXM_00481), as in step 2 of reaction sequence 1. Alternatively: Reaction R01324 (GXM_00481), as in step 2 of reaction sequence 1.
Step 3: Isocitrate => 2-Oxoglutarate. Reaction R01899 (GXM_05420), as in step 3 of reaction sequence 1. Then: Reaction R00268 (GXM_05420), as in step 3 of reaction sequence 1. Alternatively: Reaction R00267 (GXM_05420), as in step 3 of reaction sequence 1.
Step 4: 2-Oxoglutarate + Enzyme N6-(lipoyl)lysine => [Dihydrolipoyllysine-residue succinyltransferase] S-succinyldihydrolipoyllysine. Reaction R00621 then R03316 or R01700. No gene is listed for this step.
Step 5: [Dihydrolipoyllysine-residue succinyltransferase] S-succinyldihydrolipoyllysine <=> Succinyl-CoA + Enzyme N6-(dihydrolipoyl)lysine. Reaction R02570. No gene is listed for this step.
Step 6: Enzyme N6-(dihydrolipoyl)lysine <=> Enzyme N6-(lipoyl)lysine. Reaction R07618 (GXM_06728), as in step 4 of reaction sequence 2.
Step 7: Succinyl-CoA <=> Succinate. ATP + Succinate + CoA <=> ADP + Orthophosphate + Succinyl-CoA (R00405, EC 6.2.1.5). Catalysed by succinyl-CoA synthetase alpha subunit: GXM_00585; succinyl-CoA synthetase beta subunit: GXM_00584.
Step 8: Succinate <=> Fumarate. Quinone + Succinate <=> Hydroquinone + Fumarate (R02164, EC 1.3.5.1). Catalysed by succinate dehydrogenase flavoprotein subunit: GXM_04854; succinate dehydrogenase iron-sulfur subunit: GXM_01366; succinate dehydrogenase cytochrome b subunit: GXM_04625.
Step 9: Fumarate <=> (S)-Malate. Reaction R01082. No gene is listed for this step.
Step 10: (S)-Malate <=> Oxaloacetate. (S)-Malate + NAD+ <=> Oxaloacetate + NADH + H+ (R00342, EC 1.1.1.37). Catalysed by malate dehydrogenase: GXM_03135.

Compounds on the reference map, across all species
Pyruvate; Acetyl-CoA; 2-Oxoglutarate; Oxaloacetate; Succinate; Thiamin diphosphate; Phosphoenolpyruvate; Succinyl-CoA; Fumarate; (S)-Malate; Citrate; Isocitrate; cis-Aconitate; 2-(alpha-Hydroxyethyl)thiamine diphosphate; Oxalosuccinate; 3-Carboxy-1-hydroxypropyl-ThPP; Enzyme N6-(lipoyl)lysine; Enzyme N6-(dihydrolipoyl)lysine; [Dihydrolipoyllysine-residue succinyltransferase] S-succinyldihydrolipoyllysine; [Dihydrolipoyllysine-residue acetyltransferase] S-acetyldihydrolipoyllysine

The pathway described above: Citrate cycle (TCA cycle) - Nostoc sphaeroides
KEGG pathway nsh00020
Class: Metabolism > Carbohydrate metabolism

The citrate cycle (TCA cycle, Krebs cycle) is an important aerobic pathway for the final steps of the oxidation of carbohydrates and fatty acids. The cycle starts with acetyl-CoA, the activated form of acetate, derived from glycolysis and pyruvate oxidation for carbohydrates and from beta oxidation of fatty acids. The two-carbon acetyl group in acetyl-CoA is transferred to the four-carbon compound of oxaloacetate to form the six-carbon compound of citrate. In a series of reactions two carbons in citrate are oxidized to CO2 and the reaction pathway supplies NADH for use in the oxidative phosphorylation and other metabolic processes. The pathway also supplies important precursor metabolites including 2-oxoglutarate. At the end of the cycle the remaining four-carbon part is transformed back to oxaloacetate. According to the genome sequence data, many organisms seem to lack genes for the full cycle, but contain genes for specific segments.

Modules complete in this genome
  Citrate cycle, first carbon oxidation, oxaloacetate => 2-oxoglutarate (M00010)
  Pyruvate oxidation, pyruvate => acetyl-CoA (M00307)

Related pathways
  Glycolysis / Gluconeogenesis; Ascorbate and aldarate metabolism; Fatty acid biosynthesis; Fatty acid degradation; Oxidative phosphorylation; Arginine biosynthesis; Alanine, aspartate and glutamate metabolism; Valine, leucine and isoleucine degradation; Tyrosine metabolism; D-Amino acid metabolism; Glyoxylate and dicarboxylate metabolism
